Pathway: Starch and sucrose metabolism - Seonamhaeicola sp. S2-3
KEGG pathway seon00500
Organism: Seonamhaeicola sp. S2-3 (Prokaryotes > Bacteria > Bacteroidota > Seonamhaeicola)
Projected from a reference pathway through KEGG orthologs, so not all of it need apply to this organism.
Class: Metabolism > Carbohydrate metabolism

[Glycogen biosynthesis, glucose-1P => glycogen/starch (module M00854, complete in this genome)]
(1) D-Glucose 1-phosphate => UDP-glucose. Reaction R00289. No gene is listed for this step.
(2) UDP-glucose => Amylose. Reaction R00292. No gene is listed for this step.
(3) From the substrate of step 1: D-Glucose 1-phosphate => ADP-glucose. ATP + D-Glucose 1-phosphate <=> Diphosphate + ADP-glucose (R00948, EC 2.7.7.27). Catalysed by glucose-1-phosphate adenylyltransferase: BWZ22_06680.
(4) ADP-glucose => Amylose. ADP-glucose + Amylose <=> ADP + Amylose (R02421, EC 2.4.1.21). Catalysed by starch synthase: BWZ22_07855.
(5) Amylose <=> Starch (R02110, EC 2.4.1.18). Catalysed by 1,4-alpha-glucan branching enzyme: BWZ22_06690.

[Further reactions]
* D-Glucose 1-phosphate <=> D-Glucose 6-phosphate (R08639, EC 5.4.2.2). Catalysed by phosphoglucomutase: BWZ22_11085.
* beta-D-Glucose 1-phosphate <=> D-Glucose 6-phosphate (R11310, EC 5.4.2.6). Catalysed by beta-phosphoglucomutase: BWZ22_09255.
* D-Glucose 6-phosphate <=> D-Fructose 6-phosphate (R00771, EC 5.3.1.9). Catalysed by glucose-6-phosphate isomerase: BWZ22_07965.
* D-Glucose 1-phosphate + ADP-glucose => alpha-Maltose 1-phosphate. ADP-glucose + D-Glucose 1-phosphate <=> ADP + alpha-Maltose 1-phosphate (R11530, EC 2.4.1.342). Catalysed by alpha-maltose-1-phosphate synthase: BWZ22_06675.
* alpha-Maltose 1-phosphate => Amylose. alpha-Maltose 1-phosphate + Amylose(n) <=> Orthophosphate + Amylose(n+2) (R09994, EC 2.4.99.16). Catalysed by starch synthase (maltosyl-transferring): BWZ22_06685.
* Cellobiose => D-Glucose. Cellobiose + H2O <=> 2 D-Glucose (R00306, EC 3.2.1.21). Catalysed by beta-glucosidase: BWZ22_06250, BWZ22_06275, BWZ22_10250, BWZ22_10465.
* Cellulose => Cellodextrin. Cellulose + H2O <=> Cellulose + Cellodextrin (R11307, EC 3.2.1.4). Catalysed by endoglucanase: BWZ22_15220.
* Cellodextrin => Cellobiose + D-Glucose. Cellodextrin + (n-2) H2O <=> (n-2) D-Glucose + Cellobiose (R02887, EC 3.2.1.21). Catalysed by beta-glucosidase: BWZ22_06250, BWZ22_06275, BWZ22_10250, BWZ22_10465.
* Cellodextrin <=> Cellobiose (R11308, EC 3.2.1.4). Catalysed by endoglucanase: BWZ22_15220.
* Starch <=> Dextrin + Maltose (R02112, EC 3.2.1.1). Catalysed by alpha-amylase: BWZ22_09285.
* Maltose => D-Glucose. Maltose + H2O <=> 2 D-Glucose (R00028, EC 3.2.1.20). Catalysed by alpha-glucosidase: BWZ22_06695.
* Maltose => D-Glucose + beta-D-Glucose 1-phosphate. Maltose + Orthophosphate <=> D-Glucose + beta-D-Glucose 1-phosphate (R01555, EC 2.4.1.8). Catalysed by maltose phosphorylase: BWZ22_09260.
* Maltodextrin => Maltose. Maltodextrin + H2O <=> Maltose (R11262, EC 3.2.1.1). Catalysed by alpha-amylase: BWZ22_09285.
* Sucrose 6'-phosphate => Sucrose. Sucrose 6'-phosphate + H2O <=> Sucrose + Orthophosphate (R00805, EC 3.1.3.24). Catalysed by sucrose-6-phosphatase: BWZ22_10920.
* Sucrose => D-Glucose + D-Fructose. Sucrose + H2O <=> D-Fructose + D-Glucose (R00801, EC 3.2.1.20). Catalysed by alpha-glucosidase: BWZ22_06695.
* D-Fructose => D-Fructose 6-phosphate. ATP + D-Fructose <=> ADP + D-Fructose 6-phosphate (R00760, EC 2.7.1.4). Catalysed by fructokinase: BWZ22_00645, BWZ22_10930.
* beta-D-Glucoside => D-Glucose. beta-D-Glucoside + H2O <=> D-Glucose + ROH (R03527, EC 3.2.1.21). Catalysed by beta-glucosidase: BWZ22_06250, BWZ22_06275, BWZ22_10250, BWZ22_10465.

[Modules complete in this genome]
* Glycogen biosynthesis, glucose-1P => glycogen/starch (M00854)
